Phospholipid biosynthesis in Pantoea ananatis LMG 20103

Genome GCF_000025405.2 (Gammaproteobacteria); 8 of 8 orthologous groups present.

- PlsB, Glycerol-3-phosphate O-acyltransferase (COG2937; EC 2.3.1.15): PANA_RS01380 (WP_014595060.1, 808 aa)
  sn-glycerol 3-phosphate + an acyl-CoA = a 1-acyl-sn-glycero-3-phosphate + CoA
- PlsC, 1-acyl-sn-glycerol-3-phosphate acyltransferase (COG0204; EC 2.3.1.51): PANA_RS02520 (WP_013024378.1, 716 aa), PANA_RS02850 (WP_013024445.1, 277 aa), PANA_RS17040 (WP_013027228.1, 245 aa)
  a 1-acyl-sn-glycero-3-phosphate + an acyl-CoA = a 1,2-diacyl-sn-glycero-3-phosphate + CoA
- CdsA, CDP-diglyceride synthetase (COG0575; EC 2.7.7.41): PANA_RS04105 (WP_013024691.1, 285 aa)
  a 1,2-diacyl-sn-glycero-3-phosphate + CTP + H(+) = a CDP-1,2-diacyl-sn-glycerol + diphosphate
- Cls, Phosphatidylserine/phosphatidylglycerophosphate/cardiolipin synthase (COG1502; EC 2.7.8.8): PANA_RS06320 (WP_013025117.1, 414 aa), PANA_RS07355 (WP_041457563.1, 486 aa), PANA_RS10585 (WP_013025958.1, 486 aa), PANA_RS15220 (WP_014605188.1, 451 aa)
  a CDP-1,2-diacyl-sn-glycerol + L-serine = a 1,2-diacyl-sn-glycero-3-phospho-L-serine + CMP + H(+)
- Psd, Phosphatidylserine decarboxylase (COG0688; EC 4.1.1.65): PANA_RS17990 (WP_014604894.1, 298 aa)
  a 1,2-diacyl-sn-glycero-3-phospho-L-serine + H(+) = a 1,2-diacyl-sn-glycero-3-phosphoethanolamine + CO2
- PgsA, Phosphatidylglycerophosphate synthase (COG0558; EC 2.7.8.5): PANA_RS07270 (WP_006118776.1, 182 aa)
  a CDP-1,2-diacyl-sn-glycerol + sn-glycerol 3-phosphate = a 1,2-diacyl-sn-glycero-3-phospho-(1'-sn-glycero-3'-phosphate) + CMP + H(+)
- PgpA, Phosphatidylglycerophosphatase A (COG1267; EC 3.1.3.27): PANA_RS05010 (WP_013024863.1, 165 aa)
  a 1,2-diacyl-sn-glycero-3-phospho-(1'-sn-glycero-3'-phosphate) + H2O = a 1,2-diacyl-sn-glycero-3-phospho-(1'-sn-glycerol) + phosphate
- PgpB, Membrane-associated phospholipid phosphatase (COG0671; EC 3.1.3.27): PANA_RS05655 (WP_013024993.1, 421 aa), PANA_RS06685 (WP_013025194.1, 201 aa), PANA_RS10435 (WP_013025928.1, 254 aa), PANA_RS12190 (WP_041457701.1, 641 aa)
  a 1,2-diacyl-sn-glycero-3-phospho-(1'-sn-glycero-3'-phosphate) + H2O = a 1,2-diacyl-sn-glycero-3-phospho-(1'-sn-glycerol) + phosphate
